Pathway: Citrate cycle (TCA cycle) - Campylobacter mucosalis
KEGG pathway cmuc00020
Organism: Campylobacter mucosalis (Prokaryotes > Bacteria > Campylobacterota > Campylobacter)
The steps and any description are KEGG's general ones. This genome's genes are matched to them by orthology.
Class: Metabolism > Carbohydrate metabolism

The citrate cycle (TCA cycle, Krebs cycle) is an important aerobic pathway for the final steps of the oxidation of carbohydrates and fatty acids. The cycle starts with acetyl-CoA, the activated form of acetate, derived from glycolysis and pyruvate oxidation for carbohydrates and from beta oxidation of fatty acids. The two-carbon acetyl group in acetyl-CoA is transferred to the four-carbon compound of oxaloacetate to form the six-carbon compound of citrate. In a series of reactions two carbons in citrate are oxidized to CO2 and the reaction pathway supplies NADH for use in the oxidative phosphorylation and other metabolic processes. The pathway also supplies important precursor metabolites including 2-oxoglutarate. At the end of the cycle the remaining four-carbon part is transformed back to oxaloacetate. According to the genome sequence data, many organisms seem to lack genes for the full cycle, but contain genes for specific segments.

## Citrate cycle, first carbon oxidation, oxaloacetate => 2-oxoglutarate (module M00010, complete in this genome)
1. Oxaloacetate + Acetyl-CoA <=> Citrate. Citrate + CoA <=> Acetyl-CoA + H2O + Oxaloacetate (R00351, EC 2.3.3.1). Catalysed by citrate synthase: gltA (CMCT_0185).
2. Citrate <=> Isocitrate. Citrate <=> cis-Aconitate + H2O (R01325, EC 4.2.1.3). Catalysed by aconitate hydratase 2 / 2-methylisocitrate dehydratase: acnB (CMCT_1021). Then: Isocitrate <=> cis-Aconitate + H2O (R01900, EC 4.2.1.3). Catalysed by aconitate hydratase 2 / 2-methylisocitrate dehydratase: acnB. Alternatively: Citrate <=> Isocitrate (R01324, EC 4.2.1.3). Catalysed by aconitate hydratase 2 / 2-methylisocitrate dehydratase: acnB.
3. Isocitrate => 2-Oxoglutarate. Isocitrate + NADP+ <=> Oxalosuccinate + NADPH + H+ (R01899, EC 1.1.1.42). Catalysed by isocitrate dehydrogenase: icd (CMCT_0837). Then: Oxalosuccinate <=> 2-Oxoglutarate + CO2 (R00268, EC 1.1.1.42). Catalysed by isocitrate dehydrogenase: icd. Alternatively: Isocitrate + NADP+ <=> 2-Oxoglutarate + CO2 + NADPH + H+ (R00267, EC 1.1.1.42). Catalysed by isocitrate dehydrogenase: icd.

## Citrate cycle (TCA cycle, Krebs cycle) (module M00009, partly present)
1. Acetyl-CoA + Oxaloacetate <=> Citrate. Reaction R00351 (gltA), as in step 1 of module M00010.
2. Citrate <=> Isocitrate. Reaction R01325 (acnB), as in step 2 of module M00010. Then: Reaction R01900 (acnB), as in step 2 of module M00010. Alternatively: Reaction R01324 (acnB), as in step 2 of module M00010.
3. Isocitrate => 2-Oxoglutarate. Reaction R01899 (icd), as in step 3 of module M00010. Then: Reaction R00268 (icd), as in step 3 of module M00010. Alternatively: Reaction R00267 (icd), as in step 3 of module M00010.
4. 2-Oxoglutarate + Enzyme N6-(lipoyl)lysine => [Dihydrolipoyllysine-residue succinyltransferase] S-succinyldihydrolipoyllysine. Reaction R00621 then R03316 or R01700. No gene is listed for this step.
5. [Dihydrolipoyllysine-residue succinyltransferase] S-succinyldihydrolipoyllysine <=> Succinyl-CoA + Enzyme N6-(dihydrolipoyl)lysine. Reaction R02570. No gene is listed for this step.
6. Enzyme N6-(dihydrolipoyl)lysine <=> Enzyme N6-(lipoyl)lysine. Reaction R07618. No gene is listed for this step.
- Alternative to steps 4-5: 2-Oxoglutarate <=> Succinyl-CoA. 2 Reduced ferredoxin + Succinyl-CoA + CO2 + 2 H+ <=> 2 Oxidized ferredoxin + 2-Oxoglutarate + CoA (R01197, EC 1.2.7.11, 1.2.7.3). Catalysed by 2-oxoglutarate/2-oxoacid ferredoxin oxidoreductase subunit alpha: oorA (CMCT_0840); 2-oxoglutarate/2-oxoacid ferredoxin oxidoreductase subunit beta: oorB (CMCT_0841); 2-oxoglutarate ferredoxin oxidoreductase subunit delta: oorD (CMCT_0839); 2-oxoglutarate ferredoxin oxidoreductase subunit gamma: oorC (CMCT_0842).
7. Succinyl-CoA <=> Succinate. Reaction R00405 or R00432 or R00727 or R10343. No gene is listed for this step.
8. Succinate <=> Fumarate. Quinone + Succinate <=> Hydroquinone + Fumarate (R02164, EC 1.3.5.1). Catalysed by succinate dehydrogenase flavoprotein subunit: frdA (CMCT_0385); succinate dehydrogenase iron-sulfur subunit: mfrB (CMCT_0844); succinate dehydrogenase cytochrome b subunit: mfrE (CMCT_0845); succinate dehydrogenase iron-sulfur subunit: frdB (CMCT_0386); succinate dehydrogenase subunit C: frdC (CMCT_0384).
9. Fumarate <=> (S)-Malate. (S)-Malate <=> Fumarate + H2O (R01082, EC 4.2.1.2). Catalysed by fumarate hydratase subunit alpha: CMCT_1586; fumarate hydratase subunit beta: CMCT_1585.
10. (S)-Malate => Oxaloacetate. (S)-Malate + NAD+ <=> Oxaloacetate + NADH + H+ (R00342, EC 1.1.1.37). Catalysed by malate dehydrogenase: mdh (CMCT_0838). Alternatively: (S)-Malate + Quinone <=> Oxaloacetate + Hydroquinone (R00361, EC 1.1.5.4). Catalysed by malate dehydrogenase (quinone): mqo (CMCT_0040).

## Further reactions
- Pyruvate <=> Acetyl-CoA. 2 Reduced ferredoxin + Acetyl-CoA + CO2 + 2 H+ <=> 2 Oxidized ferredoxin + Pyruvate + CoA (R01196, EC 1.2.7.1, 1.2.7.11). Catalysed by 2-oxoglutarate/2-oxoacid ferredoxin oxidoreductase subunit alpha: oorA; 2-oxoglutarate/2-oxoacid ferredoxin oxidoreductase subunit beta: oorB; pyruvate-ferredoxin/flavodoxin oxidoreductase: por (CMCT_0365).
- Oxaloacetate => Phosphoenolpyruvate. ATP + Oxaloacetate <=> ADP + Phosphoenolpyruvate + CO2 (R00341, EC 4.1.1.49). Catalysed by phosphoenolpyruvate carboxykinase (ATP): pckA (CMCT_0600).
- Pyruvate => Oxaloacetate. ATP + Pyruvate + HCO3- <=> ADP + Orthophosphate + Oxaloacetate (R00344, EC 6.4.1.1). Catalysed by pyruvate carboxylase subunit A: pycA (CMCT_1701); pyruvate carboxylase subunit B: pycB (CMCT_0599).

## Compounds on the reference map, across all species
Pyruvate; Acetyl-CoA; 2-Oxoglutarate; Oxaloacetate; Succinate; Thiamin diphosphate; Phosphoenolpyruvate; Succinyl-CoA; Fumarate; (S)-Malate; Citrate; Isocitrate; cis-Aconitate; 2-(alpha-Hydroxyethyl)thiamine diphosphate; Oxalosuccinate; 3-Carboxy-1-hydroxypropyl-ThPP; Enzyme N6-(lipoyl)lysine; Enzyme N6-(dihydrolipoyl)lysine; [Dihydrolipoyllysine-residue succinyltransferase] S-succinyldihydrolipoyllysine; [Dihydrolipoyllysine-residue acetyltransferase] S-acetyldihydrolipoyllysine

## Modules complete in this genome
- Citrate cycle, first carbon oxidation, oxaloacetate => 2-oxoglutarate (M00010)
- Gluconeogenesis, oxaloacetate => fructose-6P (M00003)
- Pyruvate oxidation, pyruvate => acetyl-CoA (M00307)

## Related pathways
- Glycolysis / Gluconeogenesis; Ascorbate and aldarate metabolism; Fatty acid biosynthesis; Oxidative phosphorylation; Arginine biosynthesis; Alanine, aspartate and glutamate metabolism; Valine, leucine and isoleucine degradation; Tyrosine metabolism; D-Amino acid metabolism; Glyoxylate and dicarboxylate metabolism
